DNA replication - Xanthomonas medicagonis
KEGG pathway xmd03030
Organism: Xanthomonas medicagonis (Prokaryotes > Bacteria > other Gammaproteobacteria > Xanthomonas)
The steps and any description are KEGG's general ones. This genome's genes are matched to them by orthology.
Only part of this genome's gene assignments is listed here.
Class: Genetic Information Processing > Replication and repair

Genes:
ligA (AB3X07_09710): (GenBank) NAD-dependent DNA ligase LigA [K01972; EC 6.5.1.2]
AB3X07_09180: replicative DNA helicase [K02314; EC 5.6.2.3]
dnaG (AB3X07_02870): (GenBank) DNA primase [K02316; EC 2.7.7.101]
polA (AB3X07_22185): (GenBank) DNA polymerase I [K02335; EC 2.7.7.7]
dnaE (AB3X07_08490): (GenBank) DNA polymerase III subunit alpha [K02337; EC 2.7.7.7]
dnaN (AB3X07_00010): (GenBank) DNA polymerase III subunit beta [K02338; EC 2.7.7.7]
AB3X07_19170: DNA polymerase III subunit chi [K02339; EC 2.7.7.7]
holA (AB3X07_15360): (GenBank) DNA polymerase III subunit delta [K02340; EC 2.7.7.7]
AB3X07_16990: DNA polymerase III subunit delta' [K02341; EC 2.7.7.7]
dnaQ (AB3X07_17335): (GenBank) DNA polymerase III subunit epsilon [K02342; EC 2.7.7.7]
dnaX (AB3X07_17105): (GenBank) DNA polymerase III subunit gamma/tau [K02343; EC 2.7.7.7]
rnhA (AB3X07_17340): (GenBank) ribonuclease HI [K03469; EC 3.1.26.4]
AB3X07_08495: ribonuclease HII [K03470; EC 3.1.26.4]
